Isopentenyl diphosphate biosynthesis via DXP pathway in Blastococcus haudaquaticus

Class: Isoprenoid biosynthesis. Proteins placed by automatic annotation (unreviewed entries).

Sub-pathway: isopentenyl diphosphate from 1-deoxy-D-xylulose 5-phosphate
Step 1 of 6: 1-deoxy-D-xylulose-5-phosphate reductoisomerase (EC 1.1.1.267). Genes: dxr (SAMN06272739_0066, A0A286GBL4)
  2-C-methyl-D-erythritol 4-phosphate + NADP(+) = 1-deoxy-D-xylulose 5-phosphate + NADPH + H(+) [RHEA:13717]
Step 2 of 6: 2-C-methyl-D-erythritol 4-phosphate cytidylyltransferase (EC 2.7.7.60). Genes: ispD (SAMN06272739_2786, A0A286GZ59)
  2-C-methyl-D-erythritol 4-phosphate + CTP + H(+) = 4-CDP-2-C-methyl-D-erythritol + diphosphate [RHEA:13429]
Step 3 of 6: 4-(cytidine 5'-diphospho)-2-C-methyl-D-erythritol kinase (EC 2.7.1.148). Genes: ispE (SAMN06272739_2925, A0A286GZV4)
  4-CDP-2-C-methyl-D-erythritol + ATP = 4-CDP-2-C-methyl-D-erythritol 2-phosphate + ADP + H(+) [RHEA:18437]
Step 4 of 6: 2-C-methyl-D-erythritol 2,4-cyclodiphosphate synthase (EC 4.6.1.12). Genes: ispF (SAMN06272739_2787, A0A286H0B5)
  4-CDP-2-C-methyl-D-erythritol 2-phosphate = 2-C-methyl-D-erythritol 2,4-cyclic diphosphate + CMP [RHEA:23864]
Step 5 of 6: (E)-4-hydroxy-3-methylbut-2-enyl-diphosphate synthase (flavodoxin) (EC 1.17.7.3). Genes: ispG (SAMN06272739_0064, A0A286GCC7)
  (2E)-4-hydroxy-3-methylbut-2-enyl diphosphate + oxidized [flavodoxin] + H2O + 2 H(+) = 2-C-methyl-D-erythritol 2,4-cyclic diphosphate + reduced [flavodoxin] [RHEA:43604]
Step 6 of 6: 4-hydroxy-3-methylbut-2-enyl diphosphate reductase (EC 1.17.7.4). Genes: ispH (SAMN06272739_3043, A0A286H0D3)
  isopentenyl diphosphate + 2 oxidized [2Fe-2S]-[ferredoxin] + H2O = (2E)-4-hydroxy-3-methylbut-2-enyl diphosphate + 2 reduced [2Fe-2S]-[ferredoxin] + 2 H(+) [RHEA:24488]
  dimethylallyl diphosphate + 2 oxidized [2Fe-2S]-[ferredoxin] + H2O = (2E)-4-hydroxy-3-methylbut-2-enyl diphosphate + 2 reduced [2Fe-2S]-[ferredoxin] + 2 H(+) [RHEA:24825]
